Organism: Populus trichocarpa
Source: MapMan bin assignment (PLAZA 5.0)

Methionyl-tRNA formyltransferase (1):
LOC18099405

Factor (2):
LOC7462939 LOC7495709

Factor (3):
LOC7454446, LOC7479278, LOC7459166

Factor (3):
LOC7493383, LOC7494233, Potri.006G182000

MapMan bin: Protein biosynthesis > organelle machinery > translation initiation
Identifier: 17.7.3
Parent bin: Protein biosynthesis > organelle machinery
Child terms with annotated genes: Protein biosynthesis > organelle machinery > translation initiation > methionyl-tRNA formyltransferase (1); Protein biosynthesis > organelle machinery > translation initiation > initiation factor (IF-1) (2); Protein biosynthesis > organelle machinery > translation initiation > initiation factor (IF-2) (3); Protein biosynthesis > organelle machinery > translation initiation > initiation factor (IF-3) (3)
